# Protein modification > phosphorylation > protein serine/threonine phosphatase superfamily > PPP Fe-Zn-dependent phosphatase families > PP2A-class  phosphatase complexes > scaffold component A

Organism: Carpinus fangiana
Source: MapMan bin assignment (PLAZA 5.0)

Genes assigned to this bin (3):
- Cfa018613
- Cfa019793
- Cfa026019

Identifier: 18.4.25.1.2.1
Parent bin: Protein modification > phosphorylation > protein serine/threonine phosphatase superfamily > PPP Fe-Zn-dependent phosphatase families > PP2A-class  phosphatase complexes
